Reactions with no subsystem in Helicobacter fennelliae MRY12 0050
Subsystem of AGORA2 Helicobacter fennelliae MRY12 0050, a genome-scale metabolic model of Helicobacter fennelliae MRY12 0050, version 2.01. It holds 1 reaction.

1. bio1
   0.0079397 10-Formyltetrahydrofolate + 0.0079397 2-Demethylmenaquinone 8 + 0.0079397 5-Methyltetrahydrofolate + 0.0079397 acyl carrier protein + 0.0018061 Peptidoglycan polymer (n subunits) + 0.0079397 Adenosylcobalamin + 0.26756 L-alanine + 0.0079397 S-Adenosyl-L-methionine + 0.1934 L-arginine + 0.14833 L-asparagine + 0.14833 L-aspartate + 41.2914 ATP + 0.0079397 calcium(2+) + 0.0079397 Chloride + 0.0085871 cardiolipin (tetraoctadecanoyl, n-C18:0) + 0.0085871 cardiolipin (14-methyl-hexadecanoyl, anteiso-C17) + 0.0085871 cardiolipin (15-methyl-hexadecanoyl, iso-C17) + 0.0079397 Coenzyme A + 0.0079397 Co2+ + 0.025039 core oligosaccharide lipid A + 0.026124 CTP + 0.0079397 Cu2+ + 0.056954 L-cysteine + 0.016691 dATP + 0.010186 dCTP + 0.010186 dGTP + DNA replication + 0.016691 dTTP + 0.0079397 Flavin adenine dinucleotide oxidized + 0.0079397 Fe2+ + 0.0079397 Fe3+ + 0.261 L-glutamine + 0.261 L-glutamate + 0.40933 Glycine + 0.0079397 Reduced glutathione + 0.042403 GTP + 41.257 proton + 0.081948 L-histidine + 0.27043 L-isoleucine + 0.0079397 potassium + 0.02504 KDO(2)-lipid IV(A) with laurate + 0.34746 L-leucine + 0.3237 L-lysine + 0.1135 L-methionine + 0.0079397 magnesium + 0.0079397 Mn2+ + 0.0079397 Menaquinone 8 + 0.0079397 Nicotinamide adenine dinucleotide + 0.0079397 Nicotinamide adenine dinucleotide phosphate + 0.0085871 phosphatidylethanolamine (dioctadecanoyl, n-C18:0) + 0.0085871 Phosphatidylethanolamine (14-methyl-hexadecanoyl, anteiso-C17) + 0.0085871 Phosphatidylethanolamine (15-methyl-hexadecanoyl, iso-C17) + 0.0085871 Phosphatidylglycerol (dioctadecanoyl, n-C18:0) + 0.0085871 Phosphatidylglycerol (14-methyl-hexadecanoyl, anteiso-C17) + 0.0085871 Phosphatidylglycerol (15-methyl-hexadecanoyl, iso-C17) + 0.17619 L-phenylalanine + 0.0079397 Protoheme + 0.16103 L-proline + Protein biosynthesis + 0.0079397 Putrescine + 0.0079397 Pyridoxal 5-phosphate + 0.0079397 Ubiquinone-8 + 0.0079397 Riboflavin + RNA transcription + 0.21675 L-serine + 0.0079397 Siroheme + 0.0079397 sulfate + 0.0079397 Spermidine + 0.0079397 5,6,7,8-Tetrahydrofolate + 0.0079397 Thiamine diphosphate + 0.18684 L-threonine + 0.054496 L-tryptophan + 0.11104 L-tyrosine + 0.0018061 Undecaprenyl diphosphate + 0.028225 UTP + 0.30772 L-valine + 0.0079397 Zinc -> 0.0072242 Peptidoglycan polymer (n-1 subunits) + 41.257 ADP + 0.0079397 apoprotein + Produced biomass + 0.0079397 Cobinamide + 0.0079397 5,6-Dimethylbenzimidazole + 45.354 Water + 41.2491 hydrogenphosphate + 0.1849 Diphosphate  (cytoplasm)